MapMan bin: Multi-process regulation > ROP-GTPase regulatory system > RopGEF guanine nucleotide exchange factor activities > exchange factor (SPIKE)
Species: Marchantia polymorpha
Database: MapMan bin assignment (MapMan store resource 538)
Identifier: 27.5.3.2
Parent bin: Multi-process regulation > ROP-GTPase regulatory system > RopGEF guanine nucleotide exchange factor activities

Genes assigned to this bin (1):
- mapoly0021s0072
